Pathway: N-Glycan biosynthesis - Bactrocera dorsalis (oriental fruit fly)
KEGG pathway bdr00510
Organism: Bactrocera dorsalis (oriental fruit fly) (Eukaryotes > Animals > Insects > Diptera)
Derived from the reference map by orthology, which does not show that the pathway is active here.
Class: Metabolism > Glycan biosynthesis and metabolism

N-glycan precursor biosynthesis (module M00055, complete in this genome)
1. Dolichyl phosphate => N-Acetyl-D-glucosaminyldiphosphodolichol. UDP-N-acetyl-alpha-D-glucosamine + Dolichyl phosphate <=> UMP + N-Acetyl-D-glucosaminyldiphosphodolichol (R05969, EC 2.7.8.15). Catalysed by UDP-N-acetylglucosamine--dolichyl-phosphate N-acetylglucosaminephosphotransferase: Alg7 (105223889).
2. N-Acetyl-D-glucosaminyldiphosphodolichol => N,N'-Chitobiosyldiphosphodolichol. UDP-N-acetyl-D-glucosamine + N-Acetyl-D-glucosaminyldiphosphodolichol <=> UDP + N,N'-Chitobiosyldiphosphodolichol (R05970, EC 2.4.1.141). Catalysed by beta-1,4-N-acetylglucosaminyltransferase: Alg13 (105226794); beta-1,4-N-acetylglucosaminyltransferase: Alg14 (105225560).
3. N,N'-Chitobiosyldiphosphodolichol => (GlcNAc)2 (Man)1 (PP-Dol)1. GDP-D-mannose + N,N'-Chitobiosyldiphosphodolichol <=> GDP + G00003 (R05972, EC 2.4.1.142). Catalysed by beta-1,4-mannosyltransferase: Alg1 (105231517).
4. (GlcNAc)2 (Man)1 (PP-Dol)1 => (GlcNAc)2 (Man)2 (PP-Dol)1. GDP-D-mannose + G00003 <=> GDP + G00004 (R05973, EC 2.4.1.132). Catalysed by alpha-1,3/alpha-1,6-mannosyltransferase: Alg2 (115065705).
5. (GlcNAc)2 (Man)2 (PP-Dol)1 => (GlcNAc)2 (Man)3 (PP-Dol)1. GDP-D-mannose + G00004 <=> GDP + G00005 (R06238, EC 2.4.1.257). Catalysed by alpha-1,3/alpha-1,6-mannosyltransferase: Alg2.
6. (GlcNAc)2 (Man)3 (PP-Dol)1 => (GlcNAc)2 (Man)4 (PP-Dol)1. G00005 + GDP-D-mannose <=> G10526 + GDP (R06127, EC 2.4.1.131). Catalysed by alpha-1,2-mannosyltransferase: Alg11 (105233977).
7. (GlcNAc)2 (Man)4 (PP-Dol)1 => (GlcNAc)2 (Man)5 (PP-Dol)1. G10526 + GDP-D-mannose <=> G00006 + GDP (R06128, EC 2.4.1.131). Catalysed by alpha-1,2-mannosyltransferase: Alg11.
8. (GlcNAc)2 (Man)5 (PP-Dol)1 => (GlcNAc)2 (Man)6 (PP-Dol)1. Dolichyl phosphate D-mannose + G00006 <=> Dolichyl phosphate + G10595 (R06258, EC 2.4.1.258). Catalysed by alpha-1,3-mannosyltransferase: Alg3 (105230716).
9. (GlcNAc)2 (Man)6 (PP-Dol)1 => (GlcNAc)2 (Man)7 (PP-Dol)1. Dolichyl phosphate D-mannose + G10595 <=> Dolichyl phosphate + G10596 (R06259, EC 2.4.1.259). Catalysed by alpha-1,2-mannosyltransferase: Alg9 (105228738).
10. (GlcNAc)2 (Man)7 (PP-Dol)1 => (GlcNAc)2 (Man)8 (PP-Dol)1. Dolichyl phosphate D-mannose + G10596 <=> Dolichyl phosphate + G10597 (R06260, EC 2.4.1.260). Catalysed by alpha-1,6-mannosyltransferase: Alg12 (105231065).
11. (GlcNAc)2 (Man)8 (PP-Dol)1 => (GlcNAc)2 (Man)9 (PP-Dol)1. Dolichyl phosphate D-mannose + G10597 <=> Dolichyl phosphate + G00007 (R06261, EC 2.4.1.261). Catalysed by alpha-1,2-mannosyltransferase: Alg9.
12. From the substrate of step 1: Dolichyl phosphate => Dolichyl beta-D-glucosyl phosphate. UDP-glucose + Dolichyl phosphate <=> UDP + Dolichyl beta-D-glucosyl phosphate (R01005, EC 2.4.1.117). Catalysed by dolichyl-phosphate beta-glucosyltransferase: wol (105229271).
13. Dolichyl beta-D-glucosyl phosphate + (GlcNAc)2 (Man)9 (PP-Dol)1 => (Glc)1 (GlcNAc)2 (Man)9 (PP-Dol)1. Dolichyl D-glucosyl phosphate + G00007 <=> Dolichyl phosphate + G10598 (R06262, EC 2.4.1.267). Catalysed by alpha-1,3-glucosyltransferase: gny (109580077).
14. (Glc)1 (GlcNAc)2 (Man)9 (PP-Dol)1 => (Glc)2 (GlcNAc)2 (Man)9 (PP-Dol)1. Dolichyl D-glucosyl phosphate + G10598 <=> Dolichyl phosphate + G10599 (R06263, EC 2.4.1.265). Catalysed by alpha-1,3-glucosyltransferase: xit (105228859).
15. (Glc)2 (GlcNAc)2 (Man)9 (PP-Dol)1 => (Glc)3 (GlcNAc)2 (Man)9 (PP-Dol)1. Dolichyl D-glucosyl phosphate + G10599 <=> Dolichyl phosphate + G00008 (R06264, EC 2.4.1.256). Catalysed by alpha-1,2-glucosyltransferase: Alg10 (105226121).

N-glycan precursor trimming (module M00073, complete in this genome)
1. (Glc)3 (GlcNAc)2 (Man)9 (Asn)1 => (Glc)2 (GlcNAc)2 (Man)9 (Asn)1. H2O + G00009 <=> beta-D-Glucose + G00171 (R05979, EC 3.2.1.106). Catalysed by mannosyl-oligosaccharide glucosidase: GCS1 (105226933).
2. (Glc)2 (GlcNAc)2 (Man)9 (Asn)1 => (Glc)1 (GlcNAc)2 (Man)9 (Asn)1. H2O + G00171 <=> D-Glucose + G00010 (R05980, EC 3.2.1.207). Catalysed by mannosyl-oligosaccharide alpha-1,3-glucosidase: GCS2alpha (105228793).
3. (Glc)1 (GlcNAc)2 (Man)9 (Asn)1 => (GlcNAc)2 (Man)9 (Asn)1. H2O + G00010 <=> D-Glucose + G00011 (R05981, EC 3.2.1.207). Catalysed by mannosyl-oligosaccharide alpha-1,3-glucosidase: GCS2alpha.
4. (GlcNAc)2 (Man)9 (Asn)1 => (GlcNAc)2 (Man)8 (Asn)1. H2O + G00011 <=> D-Mannose + G10694 (R06722, EC 3.2.1.209). Catalysed by endoplasmic reticulum Man9GlcNAc2 1,2-alpha-mannosidase: alpha-Man-Ib (105229826).
5. (GlcNAc)2 (Man)8 (Asn)1 => (GlcNAc)2 (Man)5 (Asn)1. G10694 + 3 H2O <=> G00012 + 3 D-Mannose (R12479, EC 3.2.1.113). Catalysed by mannosyl-oligosaccharide alpha-1,2-mannosidase: alpha-Man-Ia (105229728).

N-glycan biosynthesis, complex type (module M00075, partly present)
1. (GlcNAc)3 (Man)5 (Asn)1 => (GlcNAc)3 (Man)3 (Asn)1. G00013 + 2 H2O <=> G00014 + 2 alpha-D-Mannose (R05984, EC 3.2.1.114). Catalysed by alpha-mannosidase II: alpha-Man-IIa (105225843).
2. (GlcNAc)3 (Man)3 (Asn)1 => (GlcNAc)4 (Man)3 (Asn)1. UDP-N-acetyl-D-glucosamine + G00014 <=> UDP + G00015 (R05985, EC 2.4.1.143). Catalysed by alpha-1,6-mannosyl-glycoprotein beta-1,2-N-acetylglucosaminyltransferase: Mgat2 (105225767).
3. (GlcNAc)4 (Man)3 (Asn)1 => (GlcNAc)5 (Man)3 (Asn)1. UDP-N-acetyl-D-glucosamine + G00015 <=> UDP + G00019 (R05986, EC 2.4.1.144). Catalysed by beta-1,4-mannosyl-glycoprotein beta-1,4-N-acetylglucosaminyltransferase: 105223888.
4. From the product of step 2: (GlcNAc)4 (Man)3 (Asn)1 => (GlcNAc)5 (Man)3 (Asn)1. UDP-N-acetyl-D-glucosamine + G00015 <=> UDP + G00020 (R05987, EC 2.4.1.145). Catalysed by alpha-1,3-mannosylglycoprotein beta-1,4-N-acetylglucosaminyltransferase A/B: Mgat4a (105228919).
5. (GlcNAc)5 (Man)3 (Asn)1 => (GlcNAc)6 (Man)3 (Asn)1. Reaction R05991. No gene is listed for this step.
6. (GlcNAc)6 (Man)3 (Asn)1 => (GlcNAc)7 (Man)3 (Asn)1. Reaction R05992. No gene is listed for this step.
7. From the product of step 2: (GlcNAc)4 (Man)3 (Asn)1 => Core fucose. GDP-L-fucose + G00015 <=> GDP + Core fucose (R05988, EC 2.4.1.68). Catalysed by glycoprotein 6-alpha-L-fucosyltransferase: FucT6 (105230398).
8. Core fucose => (Gal)2 (GlcNAc)4 (LFuc)1 (Man)3 (Asn)1. Reaction R05989. No gene is listed for this step.
9. (Gal)2 (GlcNAc)4 (LFuc)1 (Man)3 (Asn)1 => DS 3. Reaction R05990. No gene is listed for this step.

Further reactions
(Glc)3 (GlcNAc)2 (Man)9 (PP-Dol)1 + Protein asparagine => Dolichyl diphosphate + (Glc)3 (GlcNAc)2 (Man)9 (Asn)1. Protein asparagine + G00008 <=> Dolichyl diphosphate + G00009 (R05976, EC 2.4.99.18). Catalysed by dolichyl-diphosphooligosaccharide---protein glycosyltransferase: Stt3A (105224362), Stt3B (105224598); dolichyl-diphosphooligosaccharide---protein glycosyltransferase subunit 1 (ribophorin I): 105233566; dolichyl-diphosphooligosaccharide---protein glycosyltransferase subunit 2 (ribophorin II): OstDelta (105230695); dolichyl-diphosphooligosaccharide---protein glycosyltransferase subunit DAD1/OST2: Dad1 (109579495); dolichyl-diphosphooligosaccharide---protein glycosyltransferase subunit DDOST/WBP1: Ost48 (105222757); dolichyl-diphosphooligosaccharide---protein glycosyltransferase subunit MAGT1/TUSC3: Ostgamma (105223088); oligosaccharyltransferase complex subunit OSTC: 105229252; transmembrane protein 258: kud (105233710).
Dolichol => Dolichyl phosphate. CTP + Dolichol <=> CDP + Dolichyl phosphate (R01018, EC 2.7.1.108). Catalysed by dolichol kinase: Dolk (105229380).
GDP-mannose + Dolichyl phosphate => Dolichyl phosphate D-mannose. GDP-mannose + Dolichyl phosphate <=> GDP + Dolichyl phosphate D-mannose (R01009, EC 2.4.1.83). Catalysed by dolichol-phosphate mannosyltransferase: Dpm1 (105232327); dolichol phosphate-mannose biosynthesis regulatory protein: Dpm2 (105225030); dolichol-phosphate mannosyltransferase subunit 3: Dpm3 (105229896).
(GlcNAc)2 (Man)5 (Asn)1 => (GlcNAc)3 (Man)5 (Asn)1. UDP-N-acetyl-D-glucosamine + G00012 <=> UDP + G00013 (R05983, EC 2.4.1.101). Catalysed by alpha-1,3-mannosyl-glycoprotein beta-1,2-N-acetylglucosaminyltransferase: 105225343.
Polyprenol => Dolichol. Dolichol + NADP+ <=> Polyprenol + NADPH + H+ (R12299, EC 1.3.1.94). Catalysed by 3-oxo-5-alpha-steroid 4-dehydrogenase 3 / polyprenol reductase: 105223089.
ditrans,polycis-Polyprenal => Dolichal. Dolichal + NADP+ <=> ditrans,polycis-Polyprenal + NADPH + H+ (R13444, EC 1.3.1.94). Catalysed by 3-oxo-5-alpha-steroid 4-dehydrogenase 3 / polyprenol reductase: 105223089.

Interactions and regulation (reference wiring, genes placed by orthology)
Key: -> activation, -| inhibition, => induced expression, =| repressed expression, --- binding, -+- dissociation, ..> indirect effect, -/- lost interaction, ... state change.
alpha-Man-Ib is linked to alpha-Man-Ia (relation type not given)
alpha-Man-Ia is linked to 105225343 [MGAT1] (relation type not given)

Modules complete in this genome
N-glycan precursor biosynthesis (M00055)
N-glycosylation by oligosaccharyltransferase (M00072)
N-glycan precursor trimming (M00073)
